One subsystem of Hypericibacter-adhaerens (paromita98/RECONSTRUCTION-OF-GENOME-SCALE-METABOLIC-MODEL), a genome-scale metabolic model of Hypericibacter adhaerens: 4 reactions.

1. rxn04646, EC 1.14.12.26
   H+ + O2 + NADH + Trichlorobenzene A → NAD + 3,4,6-Trichloro-cis-1,2-dihydroxycyclohexa-3,5-diene  (cytosol)

2. rxn04671, EC 1.14.12.26
   H+ + O2 + NADH + Chlorobenzene → NAD + 3-Chloro-cis-1,2-dihydroxycyclohexa-3,5-diene  (cytosol)

3. RXN-9853, EC 1.14.12.26
   H+ + O2 + NADH + 1,3-Dichlorobenzene → NAD + (1R,2S)-3,5-dichlorocyclohexa-3,5-diene-1,2-diol  (cytosol)

4. RXN-9878, EC 1.14.12.26
   H+ + O2 + NADH + o-Dichlorobenzene → NAD + (1R,2S)-3,4-dichlorocyclohexa-3,5-diene-1,2-diol  (cytosol)

Subsystem: chlorobenzene degradation